Organism: Setaria italica
Source: MapMan bin assignment (PLAZA 5.0)

Genes assigned to this bin (1):
- Seita.4G241800

MapMan bin: Protein biosynthesis > ribosome biogenesis > large ribosomal subunit (LSU) > LSU proteome > component RPP3
Identifier: 17.1.2.1.48
Parent bin: Protein biosynthesis > ribosome biogenesis > large ribosomal subunit (LSU) > LSU proteome
